Organism: Chitinophaga cymbidii. Proteins placed by automatic annotation (unreviewed entries).

Sub-pathway: L-serine from 3-phospho-D-glycerate
Step 1 of 3: phosphoglycerate dehydrogenase (EC 1.1.1.95); 2-oxoglutarate reductase (EC 1.1.1.399). Genes: serA (CCY01nite_37350, A0A512RP50)
  (2R)-3-phosphoglycerate + NAD(+) = 3-phosphooxypyruvate + NADH + H(+) [RHEA:12641]
  (R)-2-hydroxyglutarate + NAD(+) = 2-oxoglutarate + NADH + H(+) [RHEA:49612]
Step 2 of 3: phosphoserine transaminase (EC 2.6.1.52). Genes: serC (CCY01nite_09330, A0A512RG35)
  O-phospho-L-serine + 2-oxoglutarate = 3-phosphooxypyruvate + L-glutamate [RHEA:14329]
  4-(phosphooxy)-L-threonine + 2-oxoglutarate = (R)-3-hydroxy-2-oxo-4-phosphooxybutanoate + L-glutamate [RHEA:16573]

Pathway: L-serine biosynthesis (amino-acid biosynthesis) in Chitinophaga cymbidii.
